MapMan bin: Solute transport > carrier-mediated transport > IT superfamily > putative silicon efflux transporter (LSI2)
Species: Oryza sativa Japonica Group
Database: MapMan bin assignment (MapMan store resource 541)
Identifier: 24.2.7.2
Parent bin: Solute transport > carrier-mediated transport > IT superfamily

Genes assigned to this bin (5):
LOC4331184, LOC4331328, LOC4331617, LOC4348760, LOC4349293
